UDP-alpha-D-glucuronate biosynthesis in Hydrogenimonas thermophila

Class: Nucleotide-sugar biosynthesis. Proteins placed by automatic annotation (unreviewed entries).

Sub-pathway: UDP-alpha-D-glucuronate from UDP-alpha-D-glucose
Step 1 of 1: UDP-glucose 6-dehydrogenase (EC 1.1.1.22). Genes: SAMN05216234_1013 (A0A1I5KN63), SAMN05216234_11219 (A0A1I5NU25)
  UDP-alpha-D-glucose + 2 NAD(+) + H2O = UDP-alpha-D-glucuronate + 2 NADH + 3 H(+) [RHEA:23596]
